Tetrahydrofolate biosynthesis in Tistlia consotensis USBA 355

Class: Cofactor biosynthesis. Proteins placed by automatic annotation (unreviewed entries).

Sub-pathway: 7,8-dihydrofolate from 2-amino-4-hydroxy-6-hydroxymethyl-7,8-dihydropteridine diphosphate and 4-aminobenzoate
Step 1 of 2: dihydropteroate synthase (EC 2.5.1.15). Genes: SAMN05428998_11152 (A0A1Y6C221)
  (7,8-dihydropterin-6-yl)methyl diphosphate + 4-aminobenzoate = 7,8-dihydropteroate + diphosphate [RHEA:19949]
Step 2 of 2: tetrahydrofolate synthase (EC 6.3.2.17); dihydrofolate synthase (EC 6.3.2.12). Genes: SAMN05428998_101658 (A0A1Y6BAL5)
  (6S)-5,6,7,8-tetrahydrofolyl-(gamma-L-Glu)(n) + L-glutamate + ATP = (6S)-5,6,7,8-tetrahydrofolyl-(gamma-L-Glu)(n+1) + ADP + phosphate + H(+) [RHEA:10580]
  7,8-dihydropteroate + L-glutamate + ATP = 7,8-dihydrofolate + ADP + phosphate + H(+) [RHEA:23584]
  10-formyltetrahydrofolyl-(gamma-L-Glu)(n) + L-glutamate + ATP = 10-formyltetrahydrofolyl-(gamma-L-Glu)(n+1) + ADP + phosphate + H(+) [RHEA:51904]
  (6R)-5,10-methylenetetrahydrofolyl-(gamma-L-Glu)(n) + L-glutamate + ATP = (6R)-5,10-methylenetetrahydrofolyl-(gamma-L-Glu)(n+1) + ADP + phosphate + H(+) [RHEA:51912]

Not placed at a step:
Other members. Genes: SAMN05428998_106157 (A0A1Y6BSZ0)
